Cellular respiration > glycolysis > methylglyoxal degradation > lactoyl-glutathione lyase (GLX1)
Cucumis sativus L., MapMan bin assignment (PLAZA 5.0)

Identifier: 2.1.2.1
Parent bin: Cellular respiration > glycolysis > methylglyoxal degradation

Genes assigned to this bin (6):
CsaV3_1G010700 CsaV3_1G013530 CsaV3_2G002080 CsaV3_3G004980 CsaV3_3G005000 CsaV3_6G048970
